Histidine metabolism in Sulfitobacter noctilucae NB 68
Subsystem of EMBL GEMs Sulfitobacter noctilucae NB 68, a genome-scale metabolic model of Sulfitobacter noctilucae NB 68. It holds 12 reactions and 13 genes.
The model file names no subsystems; reactions are grouped by the subsystem or pathway that their identifiers have in BiGG, VMH, KEGG or MetaCyc, so a group may be only a fragment of its pathway.

reaction | equation | compartment | EC | gene rule | PMID
Allantoate amidinohydrolase  reversible | Allantoate + H2O <=> (-)-Ureidoglycolate + Urea | cytosol | 3.5.3.4 | WP_025050100.1 | -
N-Formyl-L-glutamate amidohydrolase | H2O + N-Formyl-L-glutamate => Formate + L-Glutamate + 2 H+ | cytosol | 3.5.1.68 | WP_025050085.1 | -
Histidinol-phosphate transaminase | L-Glutamate + 3-(Imidazol-4-yl)-2-oxopropyl phosphate => 2-Oxoglutarate + L-Histidinol phosphate | cytosol | 2.6.1.9 | WP_025052291.1 | -
Histidinol-phosphatase | H2O + L-Histidinol phosphate => L-Histidinol + Phosphate | cytosol | 3.1.3.15 | - | -
Histidinol dehydrogenase | H2O + L-Histidinol + 2 NAD+ => 3 H+ + L-Histidine + 2 NADH | cytosol | 1.1.1.23 | WP_025051013.1 or WP_025052313.1 | -
Phosphoribosylpyrophosphate synthetase | ATP + Alpha-D-Ribose 5-phosphate <=> AMP + H+ + 5-Phospho-alpha-D-ribose 1-diphosphate | cytosol | 2.7.6.1 | WP_025050672.1 | -
ATP phosphoribosyltransferase | ATP + 5-Phospho-alpha-D-ribose 1-diphosphate => Diphosphate + 1-(5-Phosphoribosyl)-ATP | cytosol | 2.4.2.17 | WP_025052023.1 | -
Phosphoribosyl-ATP pyrophosphatase | H2O + 1-(5-Phosphoribosyl)-ATP => H+ + Diphosphate + 1-(5-Phosphoribosyl)-AMP | cytosol | 3.6.1.31 | WP_025052439.1 or WP_025052859.1 | -
Phosphoribosyl-AMP cyclohydrolase | H2O + 1-(5-Phosphoribosyl)-AMP => 1-(5-Phosphoribosyl)-5-[(5-phosphoribosylamino)methylideneamino]imidazole-4-carboxamide | cytosol | 3.5.4.19 | WP_025052439.1 or WP_025052859.1 | -
1-(5-phosphoribosyl)-5-[(5-phosphoribosylamino)methylideneamino)imidazole-4-carboxamide isomerase | 1-(5-Phosphoribosyl)-5-[(5-phosphoribosylamino)methylideneamino]imidazole-4-carboxamide <=> 5-[(5-phospho-1-deoxyribulos-1-ylamino)methylideneamino]-1-(5-phosphoribosyl)imidazole-4-carboxamide | cytosol | 5.3.1.16 | WP_025052441.1 | -
Imidazole-glycerol-3-phosphate synthase | L-Glutamine + 5-[(5-phospho-1-deoxyribulos-1-ylamino)methylideneamino]-1-(5-phosphoribosyl)imidazole-4-carboxamide => 5-Amino-1-(5-Phospho-D-ribosyl)imidazole-4-carboxamide + D-erythro-1-(Imidazol-4-yl)glycerol 3-phosphate + L-Glutamate + H+ | cytosol | 4.1.3.- | WP_025052440.1 or WP_025052445.1 or (WP_025052440.1 and WP_025052445.1) | -
Imidazoleglycerol-phosphate dehydratase | D-erythro-1-(Imidazol-4-yl)glycerol 3-phosphate => H2O + 3-(Imidazol-4-yl)-2-oxopropyl phosphate | cytosol | 4.2.1.19 | WP_025052446.1 | -